Streptococcus pneumoniae TIGR4: enzymatic reactions outside pathways, EC 1.8

Source: SPNE170187Cyc

Reactions:
- a [protein]-L-methionine + an oxidized thioredoxin + H2O <=> a protein-L-methionine-(S)-S-oxide + a reduced thioredoxin (EC 1.8.4.11; RXN-8668)
   enzyme: bifunctional methionine sulfoxide reductase A/B, encoded by SP_0660, SP_1359; located in cytoplasm
